One subsystem of iMM1865 (Mouse-GEM), a genome-scale metabolic model of Mus musculus: 40 reactions and 37 genes.

1. GlcN-acylPI mannosyltransferase, endoplasmic reticulum
   0.1 Dolichyl Phosphate D-Mannose, Human Uterine Homolog + Glucosaminyl-Acylphosphatidylinositol => 0.1 Dolichyl Phosphate + Proton + Mannosyl-Glucosaminyl-Acylphosphatidylinositiol (H2)  (endoplasmic_reticulum)
   Genes: Pigm and Pigx

2. H2 phosphoethanolaminyl transferase, endoplasmic reticulum
   Mannosyl-Glucosaminyl-Acylphosphatidylinositiol (H2) + Phosphatidylethanolamine => Diglyceride + Phosphoethanolaminyl-Mannosyl-Glucosylaminyl-Acylphosphatidylinositol (H5)  (endoplasmic_reticulum)
   Genes: Pign

3. H5 mannosyltransferase, endoplasmic reticulum
   0.1 Dolichyl Phosphate D-Mannose, Human Uterine Homolog + Phosphoethanolaminyl-Mannosyl-Glucosylaminyl-Acylphosphatidylinositol (H5) => (Mannosyl),(Phosphoethanolaminyl)-Mannosyl-Glucosylaminyl-Acylphosphatidylinositol (B) + 0.1 Dolichyl Phosphate + Proton  (endoplasmic_reticulum)
   Genes: Pigv

4. B mannosyltransferase, endoplasmic reticulum
   0.1 Dolichyl Phosphate D-Mannose, Human Uterine Homolog + (Mannosyl),(Phosphoethanolaminyl)-Mannosyl-Glucosylaminyl-Acylphosphatidylinositol (B) => 0.1 Dolichyl Phosphate + Proton + (Dimannosyl),(Phosphoethanolaminyl)-Mannosyl-Glucosylaminyl-Acylphosphatidylinositol (H6)  (endoplasmic_reticulum)
   Genes: Pigb

5. H6 phosphoethanolaminyl transferase, endoplasmic reticulum
   (Dimannosyl),(Phosphoethanolaminyl)-Mannosyl-Glucosylaminyl-Acylphosphatidylinositol (H6) + Phosphatidylethanolamine => Diglyceride + (Phosphoethanolaminyl-Dimannosyl),(Phosphoethanolaminyl)-Mannosyl-Glucosaminyl-Acylphosphatidylinositol (H7)  (endoplasmic_reticulum)
   Genes: (Pigo and Pigf) or (Pigf and Pigo)

6. H7 phosphoethanolaminyl transferase, endoplasmic reticulum
   Phosphatidylethanolamine + (Phosphoethanolaminyl-Dimannosyl),(Phosphoethanolaminyl)-Mannosyl-Glucosaminyl-Acylphosphatidylinositol (H7) => Diglyceride + Gpi Heparan Sulfate  (endoplasmic_reticulum)
   Genes: Pigf and Pigg

7. H8 transamidase, endoplasmic reticulum
   Gpi Heparan Sulfate + Glycophosphatidylinositol (Gpi)-Anchored Protein Precursor => Glycophosphatidylinositol (Gpi) Signal Sequence (C-Terminal Peptide) + {[(Prot-PE-Man),(PE)-Man],[PE]}-Man-GlcN-AcylPI  (endoplasmic_reticulum)
   Genes: Pigk and Gpaa1 and Pigu and Pigs and Pigt

8. Glycophosphatidylinositol (GPI) deacylase, endoplasmic reticulum
   Water + {[(Prot-PE-Man),(PE)-Man],[PE]}-Man-GlcN-AcylPI => Proton + Deacylated-Glycophosphatidylinositol (Gpi)-Anchored Protein + Hexadecanoate (N-C16:0)  (endoplasmic_reticulum)
   Genes: Pgap1

9. H7 mannosyltransferase, endoplasmic reticulum
   0.1 Dolichyl Phosphate D-Mannose, Human Uterine Homolog + (Phosphoethanolaminyl-Dimannosyl),(Phosphoethanolaminyl)-Mannosyl-Glucosaminyl-Acylphosphatidylinositol (H7) => 0.1 Dolichyl Phosphate + Proton + ({[(Mannosyl),(Phosphoethanolaminyl)]-Dimannosyl},{Phosphoethanolaminyl})-Mannosyl-Glucosaminyl-Acylphosphatidylinositol (M4B) (Mem2Emgacpail Heparan Sulfate)  (endoplasmic_reticulum)
   Genes: Pigz

10. M4B transamidase, endoplasmic reticulum
   ({[(Mannosyl),(Phosphoethanolaminyl)]-Dimannosyl},{Phosphoethanolaminyl})-Mannosyl-Glucosaminyl-Acylphosphatidylinositol (M4B) (Mem2Emgacpail Heparan Sulfate) + Glycophosphatidylinositol (Gpi)-Anchored Protein Precursor => Glycophosphatidylinositol (Gpi) Signal Sequence (C-Terminal Peptide) + ({[(mannosyl),(phosphoethanolaminyl)]-dimannosyl},{phosphoethanolaminyl})-mannosyl-glucosaminyl-acylphosphatidylinositol-Protein (M4B)  (endoplasmic_reticulum)
   Genes: Pigk and Pigu and Gpaa1 and Pigs and Pigt

11. H7' transamidase, endoplasmic reticulum
   (Phosphoethanolaminyl-Dimannosyl),(Phosphoethanolaminyl)-Mannosyl-Glucosaminyl-Acylphosphatidylinositol (H7) + Glycophosphatidylinositol (Gpi)-Anchored Protein Precursor => Glycophosphatidylinositol (Gpi) Signal Sequence (C-Terminal Peptide) + (Phosphoethanolaminyl-Dimannosyl),(Phosphoethanolaminyl)-Mannosyl-Glucosaminyl-Acylphosphatidylinositol  (endoplasmic_reticulum)
   Genes: Pigk and Gpaa1 and Pigu and Pigs and Pigt

12. Glycophosphatidylinositol (GPI) deacylase, endoplasmic reticulum
   Water + (Phosphoethanolaminyl-Dimannosyl),(Phosphoethanolaminyl)-Mannosyl-Glucosaminyl-Acylphosphatidylinositol => Proton + Deacylated-(Phosphoethanolaminyl-Dimannosyl),(Phosphoethanolaminyl)-Mannosyl-Glucosaminyl-Acylphosphatidylinositol + Hexadecanoate (N-C16:0)  (endoplasmic_reticulum)
   Genes: Pgap1

13. H6 mannosyltransferase, endoplasmic reticulum
   0.1 Dolichyl Phosphate D-Mannose, Human Uterine Homolog + (Dimannosyl),(Phosphoethanolaminyl)-Mannosyl-Glucosylaminyl-Acylphosphatidylinositol (H6) => 0.1 Dolichyl Phosphate + Proton + (Trimannosyl),(Phosphoethanolaminyl)-Mannosyl-Glucosaminyl-Acylphosphatidylinositol (M4C)  (endoplasmic_reticulum)
   Genes: Pigz

14. M4C phosphoethanolaminyl transferase, endoplasmic reticulum
   Phosphatidylethanolamine + (Trimannosyl),(Phosphoethanolaminyl)-Mannosyl-Glucosaminyl-Acylphosphatidylinositol (M4C) => Diglyceride + ({[(Mannosyl),(Phosphoethanolaminyl)]-Dimannosyl},{Phosphoethanolaminyl})-Mannosyl-Glucosaminyl-Acylphosphatidylinositol (M4B) (Mem2Emgacpail Heparan Sulfate)  (endoplasmic_reticulum)
   Genes: (Pigo and Pigf) or (Pigf and Pigo)

15. H2 mannosyltransferase, endoplasmic reticulum
   0.1 Dolichyl Phosphate D-Mannose, Human Uterine Homolog + Mannosyl-Glucosaminyl-Acylphosphatidylinositiol (H2) => 0.1 Dolichyl Phosphate + Proton + Dimannosyl-Glucosaminyl-Acylphosphatidylinositol (H3)  (endoplasmic_reticulum)
   Genes: Pigv

16. H3 phosphoethanolaminyl transferase, endoplasmic reticulum
   Phosphatidylethanolamine + Dimannosyl-Glucosaminyl-Acylphosphatidylinositol (H3) => (Mannosyl),(Phosphoethanolaminyl)-Mannosyl-Glucosylaminyl-Acylphosphatidylinositol (B) + Diglyceride  (endoplasmic_reticulum)
   Genes: Pign

17. H3 mannosyltransferase, endoplasmic reticulum
   0.1 Dolichyl Phosphate D-Mannose, Human Uterine Homolog + Dimannosyl-Glucosaminyl-Acylphosphatidylinositol (H3) => 0.1 Dolichyl Phosphate + Proton + Trimannosyl-Glucosaminyl-Acylphosphatidylinositol (H4)  (endoplasmic_reticulum)
   Genes: Pigb

18. H4 phosphoethanolaminyl transferase, endoplasmic reticulum
   Phosphatidylethanolamine + Trimannosyl-Glucosaminyl-Acylphosphatidylinositol (H4) => Diglyceride + Phosphoethanolaminyl-Trimannosyl-Glucosaminyl-Acylphosphatidylinositol (H6)  (endoplasmic_reticulum)
   Genes: (Pigo and Pigf) or (Pigf and Pigo)

19. H6' phosphoethanolaminyl transferase, endoplasmic reticulum
   Phosphatidylethanolamine + Phosphoethanolaminyl-Trimannosyl-Glucosaminyl-Acylphosphatidylinositol (H6) => Diglyceride + (Phosphoethanolaminyl-Mannosyl),(Phosphoethanolaminyl)-Dimannosyl-Glucosaminyl-Acylphosphatidylinositol (H7)  (endoplasmic_reticulum)
   Genes: Pigf and Pigg

20. H7' phosphoethanolaminyl transferase, endoplasmic reticulum
   Phosphatidylethanolamine + (Phosphoethanolaminyl-Mannosyl),(Phosphoethanolaminyl)-Dimannosyl-Glucosaminyl-Acylphosphatidylinositol (H7) => Diglyceride + Gpi Heparan Sulfate  (endoplasmic_reticulum)
   Genes: Pign

21. H6' phosphoethanolaminyl transferase, endoplasmic reticulum
   Phosphatidylethanolamine + Phosphoethanolaminyl-Trimannosyl-Glucosaminyl-Acylphosphatidylinositol (H6) => Diglyceride + (Phosphoethanolaminyl-Dimannosyl),(Phosphoethanolaminyl)-Mannosyl-Glucosaminyl-Acylphosphatidylinositol (H7)  (endoplasmic_reticulum)
   Genes: Pign

22. H4 phosphoethanolaminyl transferase, endoplasmic reticulum
   Phosphatidylethanolamine + Trimannosyl-Glucosaminyl-Acylphosphatidylinositol (H4) => (Dimannosyl),(Phosphoethanolaminyl)-Mannosyl-Glucosylaminyl-Acylphosphatidylinositol (H6) + Diglyceride  (endoplasmic_reticulum)
   Genes: Pign

23. Phosphatidylinositol-3,4-Bisphosphate 4-Phosphatase
   Water + Phosphatidylinositol 4,5-Bisphosphate <=> Orthophosphate + 1-Phosphatidyl-1D-Myo-Inositol 5-Phosphate  (nucleus)

24. Phosphatidylinositol-3,4,5-Trisphosphate 3-Phosphatase
   Water + 1-Phosphatidyl-1D-Myo-Inositol 5-Phosphate <=> 1-Phosphatidyl-1D-Myo-Inositol + Orthophosphate  (nucleus)

25. Phosphatidylinositol-4-phosphate 4-phosphatase, nuclear
   Water + 1-Phosphatidyl-1D-Myo-Inositol 4-Phosphate <=> 1-Phosphatidyl-1D-Myo-Inositol + Orthophosphate  (nucleus)

26. Phosphatidylinositol 3-Kinase
   Adenosine Triphosphate + 1-Phosphatidyl-1D-Myo-Inositol 5-Phosphate => Proton + Adenosine Diphosphate + 1-Phosphatidyl-1D-Myo-Inositol 3,5-Bisphosphate  (nucleus)
   Genes: Pik3c2a or Pik3c2b or Pik3c2g

27. 1-Phosphatidylinositol-4-Phosphate 5-Kinase
   Adenosine Triphosphate + 1-Phosphatidyl-1D-Myo-Inositol 3-Phosphate => Proton + Adenosine Diphosphate + 1-Phosphatidyl-1D-Myo-Inositol 3,5-Bisphosphate  (nucleus)

28. Phosphatidylinositol-3,5-bisphosphate 3-phosphatase
   Water + 1-Phosphatidyl-1D-Myo-Inositol 3,5-Bisphosphate <=> Orthophosphate + 1-Phosphatidyl-1D-Myo-Inositol 5-Phosphate  (cytoplasm)
   Genes: Mtmr3 or Mtmr2

29. Phosphatidylinositol-3-phosphate 3-phosphatase
   Water + 1-Phosphatidyl-1D-Myo-Inositol 3-Phosphate <=> Orthophosphate + 1-Phosphatidyl-1D-Myo-Inositol  (cytoplasm)

30. Phospholipase D
   Water + 1-Phosphatidyl-1D-Myo-Inositol <=> Proton + Phosphatidate + Myo-Inositol  (cytoplasm)
   Genes: Pld2

31. Phosphatidylinositol N-acetylglucosaminyltransferase
   1-Phosphatidyl-1D-Myo-Inositol + Uridine-5'-Diphosphate-N-Acetyl-Alpha-D-Glucosamine => Proton + Uridine Diphosphate + 6-(N-Acetyl-Alpha-D-Glucosaminyl)-1-Phosphatidyl-1D-Myo-Inositol  (cytoplasm)
   Genes: (Pigc and Pigp and Pigh and Piga and Pigq and Dpm2) or (Pigc and Pigp and Pigh and Pigq and Piga and Dpm2) or (Pigp and Pigq and Piga and Pigh and Pigc and Dpm2) or (Pigp and Piga and Pigh and Pigq and Dpm2 and Pigc) or (Pigc and Pigp and Pigq and Piga and Pigh and Dpm2) or (Pigp and Pigq and Piga and Pigh and Dpm2 and Pigc) or (Pigp and Piga and Pigh and Pigq and Pigc and Dpm2) or (Pigp and Pigh and Pigq and Piga and Dpm2 and Pigc) or (Pigc and Pigp and Piga and Pigh and Pigq and Dpm2) or (Pigc and Pigp and Pigq and Pigh and Piga and Dpm2) or (Pigc and Pigq and Pigp and Piga and Pigh and Dpm2) or (Pigp and Pigh and Piga and Pigq and Dpm2 and Pigc) or (Pigp and Pigq and Pigh and Piga and Pigc and Dpm2) or (Pigp and Pigh and Piga and Pigq and Pigc and Dpm2) or (Pigc and Pigp and Piga and Pigq and Pigh and Dpm2) or (Pigp and Piga and Pigq and Pigh and Dpm2 and Pigc) or (Pigp and Piga and Pigq and Pigh and Pigc and Dpm2) or (Pigq and Pigp and Piga and Pigh and Pigc and Dpm2) or (Pigp and Pigh and Pigq and Piga and Pigc and Dpm2) or (Pigp and Pigc and Pigq and Piga and Pigh and Dpm2) or (Pigq and Pigp and Piga and Pigh and Dpm2 and Pigc) or (Pigp and Pigq and Pigh and Piga and Dpm2 and Pigc) or (Pigq and Pigp and Pigh and Piga and Pigc and Dpm2)

32. N-acetylglucosaminylphosphatidylinositol deacetylase, EC 3.5.1.89
   Water + 6-(N-Acetyl-Alpha-D-Glucosaminyl)-1-Phosphatidyl-1D-Myo-Inositol => Acetate + D-Glucosaminylphosphatidylinositol  (cytoplasm)
   Genes: Pigl

33. Glucosaminylphosphatidyl inositol acetyltransferase
   D-Glucosaminylphosphatidylinositol + Palmitoyl Coenzyme A (N-C16:0 Coenzyme A) => Coenzyme A + Glucosaminyl-Acylphosphatidylinositol  (cytoplasm)
   Genes: Pigw

34. 1-Phosphatidylinositol-4-Phosphate 5-Kinase
   Adenosine Triphosphate + 1-Phosphatidyl-1D-Myo-Inositol => Adenosine Diphosphate + Proton + 1-Phosphatidyl-1D-Myo-Inositol 5-Phosphate  (endoplasmic_reticulum)
   Genes: Pip4k2a or Pip4k2b or Pip4k2c

35. Phosphatidylinositol-3,4,5-Trisphosphate 3-Phosphatase
   Water + 1-Phosphatidyl-1D-Myo-Inositol 5-Phosphate <=> Orthophosphate + 1-Phosphatidyl-1D-Myo-Inositol  (endoplasmic_reticulum)
   Genes: Tpte

36. Phospholipase D
   Water + 1-Phosphatidyl-1D-Myo-Inositol <=> Proton + Phosphatidate + Myo-Inositol  (endoplasmic_reticulum)
   Genes: Pld1

37. Phosphatidylinositol-3,4-Bisphosphate 4-Phosphatase
   Water + Phosphatidylinositol 4,5-Bisphosphate <=> Orthophosphate + 1-Phosphatidyl-1D-Myo-Inositol 5-Phosphate  (mitochondrion)
   Genes: Oxsm

38. 1-Phosphatidylinositol 4-Kinase
   Adenosine Triphosphate + 1-Phosphatidyl-1D-Myo-Inositol 5-Phosphate => Proton + Adenosine Diphosphate + Phosphatidylinositol 4,5-Bisphosphate  (mitochondrion)
   Genes: Pi4ka or Pi4kb

39. 1-Phosphatidylinositol-4-Phosphate 5-Kinase
   Adenosine Triphosphate + 1-Phosphatidyl-1D-Myo-Inositol 3,5-Bisphosphate => Adenosine Diphosphate + Proton + 1-Phosphatidyl-1D-Myo-Inositol 3,4,5-Trisphosphate  (endoplasmic_reticulum)
   Genes: Pip4k2a or Pip4k2b or Pip4k2c

40. Phosphatidylinositol-3,4,5-Trisphosphate 3-Phosphatase
   Water + 1-Phosphatidyl-1D-Myo-Inositol 3,4,5-Trisphosphate <=> Orthophosphate + 1-Phosphatidyl-1D-Myo-Inositol 3,5-Bisphosphate  (endoplasmic_reticulum)
   Genes: Tpte

Genes: Pigl, Pigb, Pigw, Pgap1, Pigm, Pigx, Pign, Pigv, Pigo, Pigf, Pigg, Pigz, Pigk, Gpaa1, Pigu, Pigs, Pigt, Pip4k2a, Pip4k2b, Pip4k2c, Oxsm, Tpte, Pi4ka, Pi4kb, Pik3c2a, Pik3c2b, Pik3c2g, Mtmr3, Mtmr2, Pld2, Pld1, Pigc, Pigp, Pigh, Piga, Pigq, Dpm2

Subsystem: Phosphatidylinositol phosphate metabolism